Organism: Oryza sativa ssp. indica
Source: MapMan bin assignment (PLAZA 5.0)

Genes assigned to this bin (18):
OsR498G0409018300.01, OsR498G1119277300.01, OsR498G0916850600.01, OsR498G1019201900.01, OsR498G0408519000.01, OsR498G1222101900.01, OsR498G0510107900.01, OsR498G1221602400.01, OsR498G0100249400.01, OsR498G0100488900.01, OsR498G0612170400.01, OsR498G0204682900.01, OsR498G0408003600.01, OsR498G0204441700.01, OsR498G0408802200.01, OsR498G0305593900.01, OsR498G0917686300.01, OsR498G0917718500.01

MapMan bin: Protein modification > phosphorylation > AGC protein kinase superfamily > protein kinase (AGC-VIII)
Identifier: 18.4.6.5
Parent bin: Protein modification > phosphorylation > AGC protein kinase superfamily
